# Oxidative phosphorylation - Photorhabdus akhurstii
KEGG pathway pakh00190
Organism: Photorhabdus akhurstii (Prokaryotes > Bacteria > Enterobacteria > Photorhabdus)
Projected from a reference pathway through KEGG orthologs, so not all of it need apply to this organism.
Class: Metabolism > Energy metabolism

## Reactions
- Succinate + Quinone => Fumarate + Hydroquinone. Quinone + Succinate <=> Hydroquinone + Fumarate (R02164, EC 1.3.5.1). Catalysed by succinate dehydrogenase flavoprotein subunit: B0X70_07330; succinate dehydrogenase iron-sulfur subunit: sdhB (B0X70_07335); succinate dehydrogenase cytochrome b subunit: B0X70_07320; succinate dehydrogenase membrane anchor subunit: B0X70_07325; succinate dehydrogenase flavoprotein subunit: B0X70_20965; succinate dehydrogenase iron-sulfur subunit: B0X70_20970; succinate dehydrogenase subunit C: B0X70_20975.
- Ubiquinone + NADH + H+ => Ubiquinol + NAD+. Ubiquinone + NADH + H+ + 4 H+ <=> Ubiquinol + NAD+ + 4 H+ (R11945, EC 7.1.1.2). Catalysed by NADH-quinone oxidoreductase subunit E: B0X70_15825; NADH-quinone oxidoreductase subunit F: B0X70_15820; NADH-quinone oxidoreductase subunit G: B0X70_15815; NADH-quinone oxidoreductase subunit H: B0X70_15810; NADH-quinone oxidoreductase subunit I: B0X70_15805; NADH-quinone oxidoreductase subunit J: B0X70_15800; NADH-quinone oxidoreductase subunit K: B0X70_15795; NADH-quinone oxidoreductase subunit L: B0X70_15790; NADH-quinone oxidoreductase subunit M: B0X70_15785; NADH-quinone oxidoreductase subunit N: B0X70_15780; NADH-quinone oxidoreductase subunit C/D: B0X70_15830.

## Other genes on the map
- B0X70_15840: NADH-quinone oxidoreductase subunit
- B0X70_15835: NADH-quinone oxidoreductase subunit
- B0X70_14415: FAD-dependent oxidoreductase [K03885; EC 1.6.5.9]

## Modules complete in this genome
- Fumarate reductase, prokaryotes (M00150)
- Cytochrome bd ubiquinol oxidase (M00153)
- NADH:quinone oxidoreductase, prokaryotes (M00144)
- Succinate dehydrogenase, prokaryotes (M00149)
- Cytochrome o ubiquinol oxidase (M00417)
- F-type ATPase, prokaryotes and chloroplasts (M00157)
